A KEGG organism pathway
Organism: Bartonella henselae Houston-1 (Prokaryotes > Bacteria > Alphaproteobacteria > Bartonella)
The steps and any description are KEGG's general ones. This genome's genes are matched to them by orthology.

## Reaction sequence 1 (genes listed for only part of it)
Step 1: Chorismate <=> 4-Hydroxybenzoate. 4-Hydroxybenzoate + Pyruvate <=> Chorismate (R01302, EC 4.1.3.40). Catalysed by chorismate lyase: ubiC (BH11580).
Step 2: 4-Hydroxybenzoate + all-trans-Polyprenyl diphosphate => 4-Hydroxy-3-polyprenylbenzoate. all-trans-Polyprenyl diphosphate + 4-Hydroxybenzoate <=> 4-Hydroxy-3-polyprenylbenzoate + Diphosphate (R05000, EC 2.5.1.39). Catalysed by 4-hydroxybenzoate polyprenyltransferase: ubiA (BH04280).
Step 3: 4-Hydroxy-3-polyprenylbenzoate => 2-Polyprenylphenol. Reaction R04985. No gene is listed for this step.
Step 4: 2-Polyprenylphenol => 2-Polyprenyl-6-hydroxyphenol. Reaction R08768. No gene is listed for this step.
Step 5: 2-Polyprenyl-6-hydroxyphenol => 2-Polyprenyl-6-methoxyphenol. 2-Polyprenyl-6-hydroxyphenol + S-Adenosyl-L-methionine <=> 2-Polyprenyl-6-methoxyphenol + S-Adenosyl-L-homocysteine (R08769, EC 2.1.1.222). Catalysed by 2-polyprenyl-6-hydroxyphenyl methylase / 3-demethylubiquinone-9 3-methyltransferase: ubiG (BH04020).
Step 6: 2-Polyprenyl-6-methoxyphenol => 2-Methoxy-6-all-trans-polyprenyl-1,4-benzoquinol. 2-Polyprenyl-6-methoxyphenol + Oxygen <=> 2-Methoxy-6-all-trans-polyprenyl-1,4-benzoquinol + H2O (R12658, EC 1.14.13.-). Catalysed by 2-octaprenyl-6-methoxyphenol hydroxylase: ubiH (BH08540), BH15520.
Step 7: 2-Methoxy-6-all-trans-polyprenyl-1,4-benzoquinol => 5-Methoxy-2-methyl-3-(all-trans-polyprenyl)benzene-1,4-diol. S-Adenosyl-L-methionine + 2-Methoxy-6-all-trans-polyprenyl-1,4-benzoquinol <=> S-Adenosyl-L-homocysteine + 5-Methoxy-2-methyl-3-(all-trans-polyprenyl)benzene-1,4-diol (R09737, EC 2.1.1.201). Catalysed by demethylmenaquinone methyltransferase / 2-methoxy-6-polyprenyl-1,4-benzoquinol methylase: ubiE (BH00400).
Step 8: 5-Methoxy-2-methyl-3-(all-trans-polyprenyl)benzene-1,4-diol => 3-Demethylubiquinol. Reaction R12067. No gene is listed for this step.
Step 9: 3-Demethylubiquinol => Ubiquinol. S-Adenosyl-L-methionine + 3-Demethylubiquinol <=> S-Adenosyl-L-homocysteine + Ubiquinol (R12657, EC 2.1.1.64). Catalysed by 2-polyprenyl-6-hydroxyphenyl methylase / 3-demethylubiquinone-9 3-methyltransferase: ubiG.

## Further reactions
- Demethylmenaquinol => Menaquinol. Demethylmenaquinol + S-Adenosyl-L-methionine <=> Menaquinol + S-Adenosyl-L-homocysteine (R09736, EC 2.1.1.163). Catalysed by demethylmenaquinone methyltransferase / 2-methoxy-6-polyprenyl-1,4-benzoquinol methylase: ubiE.
- 2-Polyprenyl-6-methoxyphenol + Oxygen <=> 2-Polyprenyl-6-methoxy-1,4-benzoquinone + H2O (R08773, EC 1.14.13.-). Catalysed by 2-octaprenyl-6-methoxyphenol hydroxylase: ubiH, BH15520.
- 2-Polyprenyl-6-methoxy-1,4-benzoquinone + S-Adenosyl-L-methionine <=> 2-Polyprenyl-3-methyl-6-methoxy-1,4-benzoquinone + S-Adenosyl-L-homocysteine (R08774). Catalysed by demethylmenaquinone methyltransferase / 2-methoxy-6-polyprenyl-1,4-benzoquinol methylase: ubiE.

Name of this pathway: Ubiquinone and other terpenoid-quinone biosynthesis - Bartonella henselae Houston-1
KEGG pathway bhe00130
Class: Metabolism > Metabolism of cofactors and vitamins
